Carbohydrate metabolism > starch metabolism > biosynthesis > ADP-glucose pyrophosphorylase
Cenchrus purpureus, MapMan bin assignment (PLAZA 5.0)

Identifier: 3.2.2.3
Parent bin: Carbohydrate metabolism > starch metabolism > biosynthesis

Genes assigned to this bin (11):
GWHGAORA009091, GWHGAORA002430, GWHGAORA003999, GWHGAORA032313, GWHGAORA019537, GWHGAORA008557, GWHGAORA038966, GWHGAORA003902, GWHGAORA044057, GWHGAORA038944, GWHGAORA051042
